GMP biosynthesis in Pontibacillus litoralis JSM 072002

Class: Purine metabolism. Proteins placed by automatic annotation (unreviewed entries).

Sub-pathway: GMP from XMP (L-Gln route)
Step 1 of 1: GMP synthase (glutamine-hydrolyzing) (EC 6.3.5.2). Genes: guaA (N784_06500, A0A0A5FYE8)
  XMP + L-glutamine + ATP + H2O = GMP + L-glutamate + AMP + diphosphate + 2 H(+) [RHEA:11680]
